Lysine biosynthesis in Desulfocapsa sulfexigens DSM 10523

Genome GCF_000341395.1 (Thermodesulfobacteriota); 10 of 12 orthologous groups present.

- MetL1, Aspartate kinase (COG0527; EC 2.7.2.4): UWK_RS05130 (WP_228130040.1, 472 aa), UWK_RS14310 (WP_015405103.1, 416 aa)
- Asd, Aspartate-semialdehyde dehydrogenase (COG0136; EC 1.2.1.11): UWK_RS12835 (WP_015404812.1, 342 aa)
- DapA, 4-hydroxy-tetrahydrodipicolinate synthase (COG0329; EC 4.3.3.7): UWK_RS03435 (WP_015402953.1, 293 aa)
- DapB, 4-hydroxy-tetrahydrodipicolinate reductase (COG0289; EC 1.17.1.8): UWK_RS03430 (WP_015402952.1, 269 aa)
- AbgB, N-acetyldiaminopimelate deacetylase (COG1473; EC 3.5.1.47): UWK_RS13255 (WP_015404896.1, 394 aa)
- DapF, Diaminopimelate epimerase (COG0253; EC 5.1.1.7): UWK_RS03440 (WP_015402954.1, 280 aa)
- LysA, Diaminopimelate decarboxylase (COG0019; EC 4.1.1.20): UWK_RS02940 (WP_015402857.1, 385 aa), UWK_RS03445 (WP_015402955.1, 423 aa)
- ARO8, 2-aminoadipate aminotransferase (COG1167; EC 2.6.1.39): UWK_RS02610 (WP_052326952.1, 689 aa)
- LysX, LysW-2-aminoadipate ligase (COG0189; EC 6.3.2.43): UWK_RS02275 (WP_015402729.1, 257 aa), UWK_RS02905 (WP_208598481.1, 373 aa), UWK_RS02950 (WP_015402859.1, 491 aa), UWK_RS03050 (WP_015402880.1, 301 aa), UWK_RS08950 (WP_015404049.1, 386 aa), UWK_RS17790 (WP_015405776.1, 309 aa)
- Saccharopine reductase, EC 1.5.1.10 (COG1748): UWK_RS02935 (WP_015402856.1, 392 aa)
Not found in this genome: DapD (COG2171), Lys2b (COG3320)
